Biotin biosynthesis in Robiginitalea biformata HTCC2501

Class: Cofactor biosynthesis. Proteins placed by automatic annotation (unreviewed entries).

Sub-pathway: 7,8-diaminononanoate from 8-amino-7-oxononanoate (SAM route)
Step 1 of 1: adenosylmethionine--8-amino-7-oxononanoate transaminase (EC 2.6.1.62). Genes: bioA (RB2501_08030, A4CIS6)
  (8S)-8-amino-7-oxononanoate + S-adenosyl-L-methionine = S-adenosyl-4-methylsulfanyl-2-oxobutanoate + (7R,8S)-7,8-diammoniononanoate [RHEA:16861]

Sub-pathway: biotin from 7,8-diaminononanoate
Step 1 of 2: dethiobiotin synthase (EC 6.3.3.3). Genes: bioD (RB2501_08020, A4CIS4)
  (7R,8S)-7,8-diammoniononanoate + CO2 + ATP = (4R,5S)-dethiobiotin + ADP + phosphate + 3 H(+) [RHEA:15805]
  (7R,8S)-8-amino-7-(carboxyamino)nonanoate + ATP = (4R,5S)-dethiobiotin + ADP + phosphate + H(+) [RHEA:63684]
Step 2 of 2: biotin synthase (EC 2.8.1.6). Genes: bioB (RB2501_08040, A4CIS8)
  (4R,5S)-dethiobiotin + (sulfur carrier)-SH + 2 reduced [2Fe-2S]-[ferredoxin] + 2 S-adenosyl-L-methionine = (sulfur carrier)-H + biotin + 2 5'-deoxyadenosine + 2 L-methionine + 2 oxidized [2Fe-2S]-[ferredoxin] [RHEA:22060]
